Organism: Geodermatophilus obscurus DSM 43160. Proteins placed by automatic annotation (unreviewed entries).

Member: aconitate hydratase (EC 4.2.1.3). Genes: Gobs_2830 (D2S7K1), Gobs_2080 (D2SF78)
  citrate = D-threo-isocitrate [RHEA:10336]
Member: 3-isopropylmalate dehydratase (EC 4.2.1.33). Genes: leuC (Gobs_4053, D2SEI2)
  (2R,3S)-3-isopropylmalate = (2S)-2-isopropylmalate [RHEA:32287]

Pathway: propanoate degradation (organic acid metabolism) in Geodermatophilus obscurus DSM 43160.
